Organism: Oryza sativa Indica Group
Source: PlantRegMap (part 8 of 8)
Method: promoter scan with the factor's binding motif, no further support

Genes with the motif in their promoter, continued:
BGIOSGA014706, BGIOSGA025126, BGIOSGA024505, BGIOSGA013705, BGIOSGA015507, BGIOSGA028021, BGIOSGA011048, BGIOSGA029842, BGIOSGA005103, BGIOSGA036619, BGIOSGA012454, BGIOSGA034046, BGIOSGA006687, BGIOSGA031657, BGIOSGA037170, BGIOSGA007587, BGIOSGA013212, BGIOSGA006729, BGIOSGA021944, BGIOSGA012252, BGIOSGA036725, BGIOSGA013622, BGIOSGA019499, BGIOSGA001747, BGIOSGA026003,
BGIOSGA026485, BGIOSGA037827, BGIOSGA037202, BGIOSGA010147, BGIOSGA039835, BGIOSGA023267, BGIOSGA027300, BGIOSGA022577, BGIOSGA035090, BGIOSGA020282, BGIOSGA001829, BGIOSGA035356, BGIOSGA018126, BGIOSGA031828, BGIOSGA007216, BGIOSGA002378, BGIOSGA025868, BGIOSGA021777, BGIOSGA010223, BGIOSGA017561, BGIOSGA032976, BGIOSGA024558, BGIOSGA011718, BGIOSGA008225, BGIOSGA012421,
BGIOSGA017199, BGIOSGA036580, BGIOSGA020645, BGIOSGA004383, BGIOSGA000109, BGIOSGA021633, BGIOSGA036533, BGIOSGA036355, BGIOSGA013366, BGIOSGA004161, BGIOSGA009384, BGIOSGA024262, BGIOSGA024101, BGIOSGA037609, BGIOSGA006593, BGIOSGA020278, BGIOSGA036039, BGIOSGA039829, BGIOSGA018678, BGIOSGA022247, BGIOSGA001984, BGIOSGA013700, BGIOSGA018793, BGIOSGA005813, BGIOSGA028859,
BGIOSGA008118, BGIOSGA028092, BGIOSGA004646, BGIOSGA024821, BGIOSGA017742, BGIOSGA006348, BGIOSGA025787, BGIOSGA031059, BGIOSGA039365, BGIOSGA003298, BGIOSGA011115, BGIOSGA033437, BGIOSGA037614, BGIOSGA021846, BGIOSGA001506, BGIOSGA024657, BGIOSGA035140, BGIOSGA021934, BGIOSGA005119, BGIOSGA003759, BGIOSGA013490, BGIOSGA035419, BGIOSGA027127, BGIOSGA006092, BGIOSGA011434,
BGIOSGA007642, BGIOSGA029678, BGIOSGA025320, BGIOSGA010725, BGIOSGA031097, BGIOSGA008835, BGIOSGA014119, BGIOSGA038491, BGIOSGA010586, BGIOSGA011420, BGIOSGA019118, BGIOSGA012745, BGIOSGA036980, BGIOSGA035026, BGIOSGA029091, BGIOSGA011343, BGIOSGA002632, BGIOSGA025334, BGIOSGA019053, BGIOSGA028771, BGIOSGA031053, BGIOSGA008298, BGIOSGA009282, BGIOSGA034316, BGIOSGA030955,
BGIOSGA002295, BGIOSGA031959, BGIOSGA007222, BGIOSGA036659, BGIOSGA008715, BGIOSGA023416, BGIOSGA022172, BGIOSGA012777, BGIOSGA000585, BGIOSGA007308, BGIOSGA001395, BGIOSGA005691, BGIOSGA025934, BGIOSGA017605, BGIOSGA026809, BGIOSGA003975, BGIOSGA015435, BGIOSGA008157, BGIOSGA027920, BGIOSGA021196, BGIOSGA037077, BGIOSGA018073, BGIOSGA026547, BGIOSGA014982, BGIOSGA036687,
BGIOSGA013825, BGIOSGA010266, BGIOSGA036721, BGIOSGA018042, BGIOSGA037765, BGIOSGA012098, BGIOSGA004424, BGIOSGA005272, BGIOSGA028864, BGIOSGA038767, BGIOSGA001523, BGIOSGA026979, BGIOSGA004441, BGIOSGA006587, BGIOSGA016630, BGIOSGA018224, BGIOSGA003639, BGIOSGA000204, BGIOSGA003878, BGIOSGA016203, BGIOSGA009554, BGIOSGA020413, BGIOSGA019160, BGIOSGA022513, BGIOSGA011835,
BGIOSGA040012, BGIOSGA030230, BGIOSGA027529, BGIOSGA023047, BGIOSGA031387, BGIOSGA022618, BGIOSGA039682, BGIOSGA018807, BGIOSGA027741, BGIOSGA028916, BGIOSGA005790, BGIOSGA024582, BGIOSGA023855, BGIOSGA028479, BGIOSGA027861, BGIOSGA028444, BGIOSGA033174, BGIOSGA031323, BGIOSGA028891, BGIOSGA029294, BGIOSGA029852, BGIOSGA027423, BGIOSGA031277, BGIOSGA007463, BGIOSGA029759,
BGIOSGA027040, BGIOSGA033360, BGIOSGA026393, BGIOSGA024725, BGIOSGA013789, BGIOSGA003466, BGIOSGA023365, BGIOSGA005025, BGIOSGA037122, BGIOSGA008440, BGIOSGA023430, BGIOSGA002909, BGIOSGA028004, BGIOSGA033644, BGIOSGA032014, BGIOSGA005897, BGIOSGA006703, BGIOSGA035867, BGIOSGA028328, BGIOSGA004039, BGIOSGA019263, BGIOSGA007057, BGIOSGA021997, BGIOSGA023068, BGIOSGA019823,
BGIOSGA003869, BGIOSGA005725, BGIOSGA005870, BGIOSGA011490, BGIOSGA006239, BGIOSGA033740, BGIOSGA005512, BGIOSGA032036, BGIOSGA020059, BGIOSGA026590, BGIOSGA001296, BGIOSGA009645, BGIOSGA021656, BGIOSGA029234, BGIOSGA005845, BGIOSGA031176, BGIOSGA031880, BGIOSGA031626, BGIOSGA005276, BGIOSGA007552, BGIOSGA002075, BGIOSGA004070, BGIOSGA021133, BGIOSGA040461, BGIOSGA024670,
BGIOSGA016674, BGIOSGA032580, BGIOSGA023280, BGIOSGA013351, BGIOSGA029676, BGIOSGA009798, BGIOSGA011282, BGIOSGA006886, BGIOSGA035701, BGIOSGA031608, BGIOSGA021822, BGIOSGA031120, BGIOSGA007225, BGIOSGA012932, BGIOSGA018382, BGIOSGA005072, BGIOSGA021967, BGIOSGA003077, BGIOSGA008392, BGIOSGA021638, BGIOSGA033893, BGIOSGA030238, BGIOSGA020311, BGIOSGA000584, BGIOSGA011909,
BGIOSGA009419, BGIOSGA018127, BGIOSGA007466, BGIOSGA017627, BGIOSGA004748, BGIOSGA013827, BGIOSGA003597, BGIOSGA011519, BGIOSGA019149, BGIOSGA030596, BGIOSGA018412, BGIOSGA001025, BGIOSGA006368, BGIOSGA025388, BGIOSGA032682, BGIOSGA019956, BGIOSGA006351, BGIOSGA003798, BGIOSGA004600, BGIOSGA027221, BGIOSGA027011, BGIOSGA019078, BGIOSGA024290, BGIOSGA016257, BGIOSGA019556,
BGIOSGA033290, BGIOSGA032060, BGIOSGA000583, BGIOSGA011445, BGIOSGA021890, BGIOSGA030185, BGIOSGA010079, BGIOSGA013577, BGIOSGA034402, BGIOSGA034470, BGIOSGA001260, BGIOSGA010819, BGIOSGA028318, BGIOSGA036281, BGIOSGA005256, BGIOSGA016256, BGIOSGA001377, BGIOSGA037331, BGIOSGA029470, BGIOSGA013787, BGIOSGA037118, BGIOSGA013745, BGIOSGA011253, BGIOSGA023040, BGIOSGA024653,
BGIOSGA032405, BGIOSGA010000, BGIOSGA022250, BGIOSGA017547, BGIOSGA007857, BGIOSGA036134, BGIOSGA011819, BGIOSGA023006, BGIOSGA032085, BGIOSGA005971, BGIOSGA005369, BGIOSGA016997, BGIOSGA002462, BGIOSGA007797, BGIOSGA038791, BGIOSGA035736, BGIOSGA029453, BGIOSGA009970, BGIOSGA029659, BGIOSGA018124, BGIOSGA007691, BGIOSGA001461, BGIOSGA007501, BGIOSGA002711, BGIOSGA026171,
BGIOSGA032778, BGIOSGA011832, BGIOSGA001980, BGIOSGA014703, BGIOSGA017304, BGIOSGA030589, BGIOSGA014272, BGIOSGA019708, BGIOSGA021895, BGIOSGA038384, BGIOSGA003337, BGIOSGA004859, BGIOSGA002498, BGIOSGA006924, BGIOSGA011722, BGIOSGA011738, BGIOSGA009842, BGIOSGA024826, BGIOSGA001992, BGIOSGA018975, BGIOSGA017126, BGIOSGA009020, BGIOSGA014670, BGIOSGA025315, BGIOSGA023187,
BGIOSGA025450, BGIOSGA009918, BGIOSGA018874, BGIOSGA031829, BGIOSGA034848, BGIOSGA025603, BGIOSGA028483, BGIOSGA006339, BGIOSGA031389, BGIOSGA010758, BGIOSGA018705, BGIOSGA012103, BGIOSGA021547, BGIOSGA006192, BGIOSGA010956, BGIOSGA014508, BGIOSGA035468, BGIOSGA017515, BGIOSGA028860, BGIOSGA020122, BGIOSGA004301, BGIOSGA019042, BGIOSGA019222, BGIOSGA004219, BGIOSGA038058,
BGIOSGA026282, BGIOSGA000084, BGIOSGA016613, BGIOSGA007015, BGIOSGA009962, BGIOSGA000935, BGIOSGA026109, BGIOSGA009192, BGIOSGA001160, BGIOSGA013642, BGIOSGA035842, BGIOSGA006931, BGIOSGA023055, BGIOSGA012704, BGIOSGA026312, BGIOSGA019651, BGIOSGA016296, BGIOSGA005014, BGIOSGA020317, BGIOSGA025987, BGIOSGA018087, BGIOSGA001393, BGIOSGA030869, BGIOSGA026210, BGIOSGA007492,
BGIOSGA021495, BGIOSGA000055, BGIOSGA020092, BGIOSGA017093, BGIOSGA037243, BGIOSGA010824, BGIOSGA009015, BGIOSGA024083, BGIOSGA025244, BGIOSGA025026, BGIOSGA011223, BGIOSGA040485, BGIOSGA019296, BGIOSGA009456, BGIOSGA022025, BGIOSGA006083, BGIOSGA021867, BGIOSGA021481, BGIOSGA026212, BGIOSGA028726, BGIOSGA015781, BGIOSGA025246, BGIOSGA018640, BGIOSGA032098, BGIOSGA037266,
BGIOSGA016003, BGIOSGA000296, BGIOSGA028628, BGIOSGA034819, BGIOSGA025200, BGIOSGA013527, BGIOSGA034400, BGIOSGA024980, BGIOSGA007373, BGIOSGA008198, BGIOSGA021754, BGIOSGA003473, BGIOSGA007622, BGIOSGA021819, BGIOSGA008841, BGIOSGA022530, BGIOSGA037847, BGIOSGA011365, BGIOSGA026431, BGIOSGA016132, BGIOSGA010282, BGIOSGA012411, BGIOSGA020992, BGIOSGA033283, BGIOSGA026122,
BGIOSGA009309, BGIOSGA024713, BGIOSGA019335, BGIOSGA000716, BGIOSGA017376, BGIOSGA023182, BGIOSGA018882, BGIOSGA003045, BGIOSGA033050, BGIOSGA029634, BGIOSGA018824, BGIOSGA016315, BGIOSGA027034, BGIOSGA000773, BGIOSGA000030, BGIOSGA011137, BGIOSGA017600, BGIOSGA028243, BGIOSGA001305, BGIOSGA036234, BGIOSGA026119, BGIOSGA007914, BGIOSGA034876, BGIOSGA001687, BGIOSGA027992,
BGIOSGA023522, BGIOSGA011057, BGIOSGA037513, BGIOSGA007143, BGIOSGA023884, BGIOSGA018407, BGIOSGA023797, BGIOSGA039744, BGIOSGA014799, BGIOSGA000580, BGIOSGA024203, BGIOSGA023941, BGIOSGA010939, BGIOSGA008837, BGIOSGA034976, BGIOSGA037034, BGIOSGA038480, BGIOSGA013414, BGIOSGA028098, BGIOSGA031820, BGIOSGA008458, BGIOSGA032219, BGIOSGA016718, BGIOSGA040480, BGIOSGA005891,
BGIOSGA005464, BGIOSGA017615, BGIOSGA004334, BGIOSGA026618, BGIOSGA036824, BGIOSGA003516, BGIOSGA037218, BGIOSGA012754, BGIOSGA032833, BGIOSGA011851, BGIOSGA033249, BGIOSGA016144, BGIOSGA004669, BGIOSGA026580, BGIOSGA014032, BGIOSGA026084, BGIOSGA034614, BGIOSGA011183, BGIOSGA014719, BGIOSGA037672, BGIOSGA012473, BGIOSGA004510, BGIOSGA026110, BGIOSGA019137, BGIOSGA023099,
BGIOSGA028509, BGIOSGA035339, BGIOSGA011997, BGIOSGA025666, BGIOSGA011982, BGIOSGA019898, BGIOSGA013461, BGIOSGA020827, BGIOSGA019064, BGIOSGA010515, BGIOSGA029689, BGIOSGA004002, BGIOSGA034782, BGIOSGA001805, BGIOSGA027682, BGIOSGA003966, BGIOSGA003041, BGIOSGA021160, BGIOSGA007459, BGIOSGA037978, BGIOSGA000550, BGIOSGA030802, BGIOSGA018644, BGIOSGA032254, BGIOSGA012263,
BGIOSGA029957, BGIOSGA033195, BGIOSGA020620, BGIOSGA026229, BGIOSGA031860, BGIOSGA006162, BGIOSGA028503, BGIOSGA012847, BGIOSGA039848, BGIOSGA027457, BGIOSGA034500, BGIOSGA025318, BGIOSGA018890, BGIOSGA027718, BGIOSGA021332, BGIOSGA030359, BGIOSGA030293, BGIOSGA032584, BGIOSGA027019, BGIOSGA029749, BGIOSGA036851, BGIOSGA013304, BGIOSGA029101, BGIOSGA001894, BGIOSGA004531,
BGIOSGA007295, BGIOSGA017111, BGIOSGA023565, BGIOSGA022542, BGIOSGA002113, BGIOSGA029980, BGIOSGA031087, BGIOSGA026728, BGIOSGA036703, BGIOSGA023985, BGIOSGA037567, BGIOSGA011692, BGIOSGA027514, BGIOSGA026459, BGIOSGA032912, BGIOSGA013830, BGIOSGA005651, BGIOSGA017844, BGIOSGA023772, BGIOSGA010534, BGIOSGA010511, BGIOSGA001503, BGIOSGA020357, BGIOSGA032846, BGIOSGA012758,
BGIOSGA020476, BGIOSGA020309, BGIOSGA011646, BGIOSGA028075, BGIOSGA005104, BGIOSGA034532, BGIOSGA003667, BGIOSGA011395, BGIOSGA021770, BGIOSGA002433, BGIOSGA037098, BGIOSGA014869, BGIOSGA026247, BGIOSGA010815, BGIOSGA003296, BGIOSGA012484, BGIOSGA018712, BGIOSGA030811, BGIOSGA018858, BGIOSGA029214, BGIOSGA004913, BGIOSGA025689, BGIOSGA029995, BGIOSGA011749, BGIOSGA040271,
BGIOSGA015035, BGIOSGA003879, BGIOSGA000425, BGIOSGA008836, BGIOSGA009613, BGIOSGA024761, BGIOSGA031091, BGIOSGA018845, BGIOSGA026128, BGIOSGA009559, BGIOSGA014092, BGIOSGA036870, BGIOSGA040574, BGIOSGA026026, BGIOSGA032049, BGIOSGA004945, BGIOSGA010981, BGIOSGA002581, BGIOSGA028442, BGIOSGA009305, BGIOSGA032766, BGIOSGA016176, BGIOSGA018285, BGIOSGA034944, BGIOSGA025448,
BGIOSGA005162, BGIOSGA030677, BGIOSGA023787, BGIOSGA002398, BGIOSGA019567, BGIOSGA035091, BGIOSGA021113, BGIOSGA008154, BGIOSGA004104, BGIOSGA019826, BGIOSGA037214, BGIOSGA022384, BGIOSGA005595, BGIOSGA033663, BGIOSGA027341, BGIOSGA035259, BGIOSGA036213, BGIOSGA022601, BGIOSGA020662, BGIOSGA016012, BGIOSGA010465, BGIOSGA020832, BGIOSGA019987, BGIOSGA038429, BGIOSGA023372,
BGIOSGA003327, BGIOSGA021803, BGIOSGA021850, BGIOSGA009968, BGIOSGA023703, BGIOSGA035475, BGIOSGA002664, BGIOSGA033449, BGIOSGA007175, BGIOSGA006182, BGIOSGA011918, BGIOSGA019339, BGIOSGA019363, BGIOSGA032881, BGIOSGA026068, BGIOSGA007986, BGIOSGA019117, BGIOSGA030568, BGIOSGA014029, BGIOSGA032380, BGIOSGA028721, BGIOSGA002828, BGIOSGA000151, BGIOSGA014773, BGIOSGA038554,
BGIOSGA029714, BGIOSGA028613, BGIOSGA013020, BGIOSGA031763, BGIOSGA017722, BGIOSGA028508, BGIOSGA010668, BGIOSGA024938, BGIOSGA028096, BGIOSGA009763, BGIOSGA036634, BGIOSGA011662, BGIOSGA025873, BGIOSGA022589, BGIOSGA005449, BGIOSGA001225, BGIOSGA019179, BGIOSGA015809, BGIOSGA003227, BGIOSGA032076, BGIOSGA023429, BGIOSGA006794, BGIOSGA019289, BGIOSGA014766, BGIOSGA037974,
BGIOSGA009069, BGIOSGA038660, BGIOSGA020069, BGIOSGA023121, BGIOSGA005404, BGIOSGA034779, BGIOSGA007894, BGIOSGA037452, BGIOSGA002691, BGIOSGA007173, BGIOSGA020160, BGIOSGA018431, BGIOSGA037565, BGIOSGA027057, BGIOSGA018174, BGIOSGA006329, BGIOSGA033904, BGIOSGA016278, BGIOSGA018461, BGIOSGA020112, BGIOSGA008480, BGIOSGA029665, BGIOSGA017463, BGIOSGA036873, BGIOSGA012780,
BGIOSGA027428, BGIOSGA004852, BGIOSGA009933, BGIOSGA031548, BGIOSGA025632, BGIOSGA017275, BGIOSGA025262, BGIOSGA013048, BGIOSGA017003, BGIOSGA017623, BGIOSGA012392, BGIOSGA018140, BGIOSGA039055, BGIOSGA035340, BGIOSGA030379, BGIOSGA007415, BGIOSGA036362, BGIOSGA010467, BGIOSGA024667, BGIOSGA028847, BGIOSGA007637, BGIOSGA018039, BGIOSGA011701, BGIOSGA030974, BGIOSGA031105,
BGIOSGA019206, BGIOSGA010316, BGIOSGA014113, BGIOSGA009297, BGIOSGA002582, BGIOSGA012450, BGIOSGA026972, BGIOSGA006004, BGIOSGA002755, BGIOSGA009911, BGIOSGA010327, BGIOSGA031107, BGIOSGA015434, BGIOSGA014498, BGIOSGA033609, BGIOSGA011570, BGIOSGA009380, BGIOSGA035020, BGIOSGA002666, BGIOSGA024704, BGIOSGA009421, BGIOSGA034625, BGIOSGA032208, BGIOSGA026818, BGIOSGA037019,
BGIOSGA014631, BGIOSGA006496, BGIOSGA023313, BGIOSGA017469, BGIOSGA016505, BGIOSGA013593, BGIOSGA021676, BGIOSGA035681, BGIOSGA014446, BGIOSGA020792, BGIOSGA005415, BGIOSGA014031, BGIOSGA015231, BGIOSGA034083, BGIOSGA005884, BGIOSGA027752, BGIOSGA031852, BGIOSGA037790, BGIOSGA010760, BGIOSGA035387, BGIOSGA025179, BGIOSGA000239, BGIOSGA000039, BGIOSGA015437, BGIOSGA030686,
BGIOSGA025183, BGIOSGA040310, BGIOSGA021108, BGIOSGA012420, BGIOSGA001257, BGIOSGA008121, BGIOSGA013264, BGIOSGA013352, BGIOSGA027971, BGIOSGA016206, BGIOSGA001863, BGIOSGA018860, BGIOSGA004797, BGIOSGA000496, BGIOSGA026959, BGIOSGA040299, BGIOSGA025522, BGIOSGA014763, BGIOSGA025879, BGIOSGA028249, BGIOSGA027959, BGIOSGA029279, BGIOSGA009408, BGIOSGA001671, BGIOSGA021030,
BGIOSGA015724, BGIOSGA030863, BGIOSGA034364, BGIOSGA019210, BGIOSGA029347, BGIOSGA004148, BGIOSGA030839, BGIOSGA007834, BGIOSGA027151, BGIOSGA031365, BGIOSGA012722, BGIOSGA020717, BGIOSGA019369, BGIOSGA007497, BGIOSGA022537, BGIOSGA029284, BGIOSGA028565, BGIOSGA005670, BGIOSGA018599, BGIOSGA029250, BGIOSGA033158, BGIOSGA018406, BGIOSGA009928, BGIOSGA009985, BGIOSGA007927,
BGIOSGA034443, BGIOSGA012453, BGIOSGA000363, BGIOSGA012590, BGIOSGA029573, BGIOSGA021831, BGIOSGA039834, BGIOSGA016112, BGIOSGA030894, BGIOSGA006243, BGIOSGA009754, BGIOSGA027991, BGIOSGA008628, BGIOSGA008534, BGIOSGA000750, BGIOSGA020854, BGIOSGA007171, BGIOSGA009200, BGIOSGA011771, BGIOSGA001273, BGIOSGA012825, BGIOSGA038617, BGIOSGA026249, BGIOSGA000338, BGIOSGA021784,
BGIOSGA003932, BGIOSGA005239, BGIOSGA001406, BGIOSGA002358, BGIOSGA010938, BGIOSGA019173, BGIOSGA015154, BGIOSGA037315, BGIOSGA002158, BGIOSGA013868, BGIOSGA024694, BGIOSGA016732, BGIOSGA028045, BGIOSGA010375, BGIOSGA023786, BGIOSGA037836, BGIOSGA011418, BGIOSGA027945, BGIOSGA022707, BGIOSGA000099, BGIOSGA019647, BGIOSGA028234, BGIOSGA029086, BGIOSGA024398, BGIOSGA020559,
BGIOSGA038316, BGIOSGA009136, BGIOSGA024606, BGIOSGA037321, BGIOSGA030590, BGIOSGA021872, BGIOSGA012302, BGIOSGA013100, BGIOSGA030149, BGIOSGA011372, BGIOSGA020902, BGIOSGA012051, BGIOSGA017470, BGIOSGA011257, BGIOSGA018232, BGIOSGA002092, BGIOSGA003788, BGIOSGA002564, BGIOSGA017346, BGIOSGA024204, BGIOSGA025888, BGIOSGA029870, BGIOSGA024394, BGIOSGA005494, BGIOSGA018962,
BGIOSGA039868, BGIOSGA001253, BGIOSGA010878, BGIOSGA034274, BGIOSGA034477, BGIOSGA020134, BGIOSGA007385, BGIOSGA012848, BGIOSGA009382, BGIOSGA006179, BGIOSGA013430, BGIOSGA002712, BGIOSGA014735, BGIOSGA039441, BGIOSGA031897, BGIOSGA016210, BGIOSGA009233, BGIOSGA011509, BGIOSGA026797, BGIOSGA008524, BGIOSGA018699, BGIOSGA013586, BGIOSGA010287, BGIOSGA013407, BGIOSGA031497,
BGIOSGA024726, BGIOSGA007058, BGIOSGA023626, BGIOSGA034983, BGIOSGA021752, BGIOSGA024219, BGIOSGA021493, BGIOSGA005114, BGIOSGA029431, BGIOSGA009413, BGIOSGA013470, BGIOSGA031086, BGIOSGA036519, BGIOSGA035511, BGIOSGA029390, BGIOSGA014268, BGIOSGA023962, BGIOSGA035158, BGIOSGA032299, BGIOSGA025296, BGIOSGA019784, BGIOSGA001511, BGIOSGA008630, BGIOSGA012764, BGIOSGA033885,
BGIOSGA021772, BGIOSGA008831, BGIOSGA017460, BGIOSGA028460, BGIOSGA008645, BGIOSGA008869, BGIOSGA003061, BGIOSGA028818, BGIOSGA035672, BGIOSGA026677, BGIOSGA010512, BGIOSGA004079, BGIOSGA026372, BGIOSGA001508, BGIOSGA019224, BGIOSGA010086, BGIOSGA014205, BGIOSGA009277, BGIOSGA033529, BGIOSGA034113, BGIOSGA018783, BGIOSGA000272, BGIOSGA027396, BGIOSGA012292, BGIOSGA006001,
BGIOSGA006584, BGIOSGA009841, BGIOSGA016080, BGIOSGA006522, BGIOSGA023896, BGIOSGA016588, BGIOSGA012084, BGIOSGA011563, BGIOSGA017838, BGIOSGA000717, BGIOSGA024592, BGIOSGA021901, BGIOSGA025728, BGIOSGA008674, BGIOSGA016617, BGIOSGA009829, BGIOSGA017323, BGIOSGA033219, BGIOSGA012066, BGIOSGA028824, BGIOSGA004930, BGIOSGA026321, BGIOSGA016450, BGIOSGA030996, BGIOSGA000247,
BGIOSGA024056, BGIOSGA037576, BGIOSGA037580, BGIOSGA023370, BGIOSGA001886, BGIOSGA040704, BGIOSGA008820, BGIOSGA016412, BGIOSGA024580, BGIOSGA015024, BGIOSGA011444, BGIOSGA004179, BGIOSGA019361, BGIOSGA011631, BGIOSGA032135, BGIOSGA008395, BGIOSGA002381, BGIOSGA032668, BGIOSGA021703, BGIOSGA036871, BGIOSGA016316, BGIOSGA010068, BGIOSGA033772, BGIOSGA036356, BGIOSGA026134,
BGIOSGA020093, BGIOSGA025564, BGIOSGA001385, BGIOSGA020924, BGIOSGA013633, BGIOSGA030200, BGIOSGA033411, BGIOSGA037095, BGIOSGA001977, BGIOSGA039243, BGIOSGA009527, BGIOSGA030453, BGIOSGA000304, BGIOSGA032292, BGIOSGA029110, BGIOSGA011316, BGIOSGA010125, BGIOSGA021737, BGIOSGA030861, BGIOSGA029191, BGIOSGA011732, BGIOSGA031001, BGIOSGA029500, BGIOSGA033653, BGIOSGA008140,
BGIOSGA010946, BGIOSGA025147, BGIOSGA032733, BGIOSGA022914, BGIOSGA023868, BGIOSGA028434, BGIOSGA016309, BGIOSGA013608, BGIOSGA001110, BGIOSGA014852, BGIOSGA036139, BGIOSGA030664, BGIOSGA023216, BGIOSGA036448, BGIOSGA001567, BGIOSGA026036, BGIOSGA013733, BGIOSGA002137, BGIOSGA007970, BGIOSGA005913, BGIOSGA000218, BGIOSGA014001, BGIOSGA009671, BGIOSGA035835, BGIOSGA017543,
BGIOSGA040192, BGIOSGA000429, BGIOSGA000599, BGIOSGA005376, BGIOSGA029378, BGIOSGA026914, BGIOSGA009949, BGIOSGA039366, BGIOSGA036961, BGIOSGA031395, BGIOSGA014638, BGIOSGA023082, BGIOSGA004883, BGIOSGA025792, BGIOSGA000596, BGIOSGA028129, BGIOSGA022681, BGIOSGA031430, BGIOSGA008429, BGIOSGA034603, BGIOSGA038499, BGIOSGA004685, BGIOSGA024349, BGIOSGA009572, BGIOSGA012718,
BGIOSGA010088, BGIOSGA021040, BGIOSGA033214, BGIOSGA004564, BGIOSGA022366, BGIOSGA010214, BGIOSGA022372, BGIOSGA003281, BGIOSGA005291, BGIOSGA008054, BGIOSGA014432, BGIOSGA000879, BGIOSGA011698, BGIOSGA008647, BGIOSGA005430, BGIOSGA028436, BGIOSGA023682, BGIOSGA027666, BGIOSGA006744, BGIOSGA021916, BGIOSGA020973, BGIOSGA006032, BGIOSGA034178, BGIOSGA021875, BGIOSGA006129,
BGIOSGA037418, BGIOSGA002017, BGIOSGA011713, BGIOSGA028971, BGIOSGA005344, BGIOSGA025589, BGIOSGA020911, BGIOSGA038679, BGIOSGA033874, BGIOSGA029673, BGIOSGA020197, BGIOSGA033614, BGIOSGA014517, BGIOSGA019619, BGIOSGA014438, BGIOSGA026859, BGIOSGA035679, BGIOSGA037777, BGIOSGA004260, BGIOSGA036719, BGIOSGA021102, BGIOSGA026221, BGIOSGA020428, BGIOSGA011347, BGIOSGA018662,
BGIOSGA032321, BGIOSGA019436, BGIOSGA014531, BGIOSGA001314, BGIOSGA010047, BGIOSGA001502, BGIOSGA032822, BGIOSGA039169, BGIOSGA009535, BGIOSGA014737, BGIOSGA040712, BGIOSGA037774, BGIOSGA019209, BGIOSGA016758, BGIOSGA031961, BGIOSGA032048, BGIOSGA030391, BGIOSGA007600, BGIOSGA020102, BGIOSGA020786, BGIOSGA027862, BGIOSGA036845, BGIOSGA033163, BGIOSGA034926, BGIOSGA032882,
BGIOSGA037006, BGIOSGA020277, BGIOSGA036424, BGIOSGA025279, BGIOSGA002243, BGIOSGA021321, BGIOSGA030772, BGIOSGA033352, BGIOSGA032342, BGIOSGA027479, BGIOSGA005225, BGIOSGA003969, BGIOSGA032683, BGIOSGA020547, BGIOSGA001730, BGIOSGA007523, BGIOSGA035691, BGIOSGA023688, BGIOSGA034635, BGIOSGA038478, BGIOSGA037431, BGIOSGA033240, BGIOSGA020030, BGIOSGA014946, BGIOSGA001512,
BGIOSGA027887, BGIOSGA029504, BGIOSGA014000, BGIOSGA032690, BGIOSGA025233, BGIOSGA036579, BGIOSGA003726, BGIOSGA003961, BGIOSGA004374, BGIOSGA014191, BGIOSGA013840, BGIOSGA007609, BGIOSGA012329, BGIOSGA029057, BGIOSGA017716, BGIOSGA025668, BGIOSGA013002, BGIOSGA005030, BGIOSGA003032, BGIOSGA006314, BGIOSGA019216, BGIOSGA020750, BGIOSGA038243, BGIOSGA010026, BGIOSGA026165,
BGIOSGA010104, BGIOSGA003139, BGIOSGA025770, BGIOSGA022188, BGIOSGA003199, BGIOSGA011917, BGIOSGA027896, BGIOSGA035552, BGIOSGA008720, BGIOSGA011419, BGIOSGA009954, BGIOSGA004462, BGIOSGA002826, BGIOSGA022452, BGIOSGA015747, BGIOSGA016858, BGIOSGA025092, BGIOSGA027425, BGIOSGA020356, BGIOSGA027879, BGIOSGA017637, BGIOSGA002754, BGIOSGA022185, BGIOSGA034006, BGIOSGA013619,
BGIOSGA015557, BGIOSGA000670, BGIOSGA007641, BGIOSGA009038, BGIOSGA003886, BGIOSGA023510, BGIOSGA003995, BGIOSGA019066, BGIOSGA035584, BGIOSGA017529, BGIOSGA023910, BGIOSGA033383, BGIOSGA015628, BGIOSGA031669, BGIOSGA022511, BGIOSGA034498, BGIOSGA034539, BGIOSGA037896, BGIOSGA030088, BGIOSGA028372, BGIOSGA025426, BGIOSGA022248, BGIOSGA037801, BGIOSGA011320, BGIOSGA036388,
BGIOSGA019629, BGIOSGA034547, BGIOSGA030684, BGIOSGA004873, BGIOSGA007632, BGIOSGA036501, BGIOSGA024943, BGIOSGA036908, BGIOSGA010826, BGIOSGA030634, BGIOSGA005933, BGIOSGA005911, BGIOSGA036331, BGIOSGA009307, BGIOSGA034984, BGIOSGA027551, BGIOSGA036053, BGIOSGA006600, BGIOSGA035587, BGIOSGA005653, BGIOSGA032106, BGIOSGA007378, BGIOSGA012608, BGIOSGA024864, BGIOSGA010082,
BGIOSGA021704, BGIOSGA014889, BGIOSGA007558, BGIOSGA028551, BGIOSGA021334, BGIOSGA038382, BGIOSGA014742, BGIOSGA012773, BGIOSGA036744, BGIOSGA023790, BGIOSGA010248, BGIOSGA024663, BGIOSGA019460, BGIOSGA021847, BGIOSGA019550, BGIOSGA036880, BGIOSGA025636, BGIOSGA000448, BGIOSGA001985, BGIOSGA035562, BGIOSGA034578, BGIOSGA002893, BGIOSGA024754, BGIOSGA019909, BGIOSGA000238,
BGIOSGA023968, BGIOSGA023316, BGIOSGA021969, BGIOSGA006199, BGIOSGA019815, BGIOSGA015997, BGIOSGA010600, BGIOSGA016183, BGIOSGA014803, BGIOSGA032899, BGIOSGA004448, BGIOSGA029582, BGIOSGA028031, BGIOSGA007602, BGIOSGA010985, BGIOSGA015707, BGIOSGA033828, BGIOSGA003682, BGIOSGA033156, BGIOSGA038497, BGIOSGA025682, BGIOSGA036800, BGIOSGA031986, BGIOSGA027107, BGIOSGA008626,
BGIOSGA036930, BGIOSGA039451, BGIOSGA025695, BGIOSGA035206, BGIOSGA028268, BGIOSGA001811, BGIOSGA004585, BGIOSGA009539, BGIOSGA027751, BGIOSGA039133, BGIOSGA014960, BGIOSGA009619, BGIOSGA020314, BGIOSGA022068, BGIOSGA029596, BGIOSGA023536, BGIOSGA027363, BGIOSGA021038, BGIOSGA036202, BGIOSGA001210, BGIOSGA016239, BGIOSGA012480, BGIOSGA009739, BGIOSGA017031, BGIOSGA014051,
BGIOSGA024855, BGIOSGA016796, BGIOSGA016518, BGIOSGA009838, BGIOSGA014751, BGIOSGA028830, BGIOSGA026106, BGIOSGA037230, BGIOSGA028087, BGIOSGA007556, BGIOSGA038568, BGIOSGA002508, BGIOSGA005853, BGIOSGA015595, BGIOSGA037469, BGIOSGA014744, BGIOSGA023560, BGIOSGA019214, BGIOSGA000277, BGIOSGA007818, BGIOSGA027875, BGIOSGA011073, BGIOSGA002578, BGIOSGA036524, BGIOSGA027916,
BGIOSGA026020, BGIOSGA008754, BGIOSGA034413, BGIOSGA005191, BGIOSGA035389, BGIOSGA019968, BGIOSGA030964, BGIOSGA009340, BGIOSGA019130, BGIOSGA022075, BGIOSGA005675, BGIOSGA004446, BGIOSGA009635, BGIOSGA039107, BGIOSGA018296, BGIOSGA013389, BGIOSGA009605, BGIOSGA039096, BGIOSGA036638, BGIOSGA027772, BGIOSGA035977, BGIOSGA004911, BGIOSGA011299, BGIOSGA014956, BGIOSGA018794,
BGIOSGA028052, BGIOSGA012990, BGIOSGA015358, BGIOSGA026082, BGIOSGA008652, BGIOSGA034045, BGIOSGA039226, BGIOSGA036588, BGIOSGA025614, BGIOSGA003680, BGIOSGA009403, BGIOSGA035409, BGIOSGA002971, BGIOSGA008470, BGIOSGA029484, BGIOSGA026664, BGIOSGA027290, BGIOSGA020541, BGIOSGA000506, BGIOSGA022264, BGIOSGA034339, BGIOSGA017355, BGIOSGA001079, BGIOSGA025920, BGIOSGA012521,
BGIOSGA017077, BGIOSGA036156, BGIOSGA018290, BGIOSGA028033, BGIOSGA009198, BGIOSGA013701, BGIOSGA002855, BGIOSGA029350, BGIOSGA014786, BGIOSGA012869, BGIOSGA004801, BGIOSGA036658, BGIOSGA037669, BGIOSGA012054, BGIOSGA020259, BGIOSGA011016, BGIOSGA017861, BGIOSGA023509, BGIOSGA034600, BGIOSGA011055, BGIOSGA009626, BGIOSGA014050, BGIOSGA020537, BGIOSGA020928, BGIOSGA023455,
BGIOSGA018454, BGIOSGA019280, BGIOSGA037900, BGIOSGA000586, BGIOSGA002904, BGIOSGA017079, BGIOSGA024247, BGIOSGA011466, BGIOSGA006005, BGIOSGA038477, BGIOSGA040450, BGIOSGA036343, BGIOSGA014966, BGIOSGA006709, BGIOSGA021370, BGIOSGA001469, BGIOSGA023333, BGIOSGA010446, BGIOSGA006383, BGIOSGA001069, BGIOSGA013800, BGIOSGA025251, BGIOSGA002333, BGIOSGA006362, BGIOSGA036195,
BGIOSGA025466, BGIOSGA013791, BGIOSGA031737, BGIOSGA019144, BGIOSGA000242, BGIOSGA009859, BGIOSGA025030, BGIOSGA020971, BGIOSGA025420, BGIOSGA040184, BGIOSGA026199, BGIOSGA020076, BGIOSGA009457, BGIOSGA037817, BGIOSGA007137, BGIOSGA010846, BGIOSGA017242, BGIOSGA040000, BGIOSGA025703, BGIOSGA003884, BGIOSGA005364, BGIOSGA016619, BGIOSGA000489, BGIOSGA015775, BGIOSGA002021,
BGIOSGA037420, BGIOSGA040593, BGIOSGA021749, BGIOSGA037649, BGIOSGA012658, BGIOSGA014816, BGIOSGA023326, BGIOSGA023778, BGIOSGA002346, BGIOSGA023806, BGIOSGA035883, BGIOSGA028611, BGIOSGA026135, BGIOSGA015903, BGIOSGA021984, BGIOSGA014221, BGIOSGA037154, BGIOSGA030779, BGIOSGA038329, BGIOSGA006221, BGIOSGA026127, BGIOSGA021912, BGIOSGA005164, BGIOSGA030543, BGIOSGA021899,
BGIOSGA000236, BGIOSGA007762, BGIOSGA014445, BGIOSGA006602, BGIOSGA032573, BGIOSGA006046, BGIOSGA004814, BGIOSGA011889, BGIOSGA013829, BGIOSGA027712, BGIOSGA021694, BGIOSGA000412, BGIOSGA031988, BGIOSGA009579, BGIOSGA027347, BGIOSGA012860, BGIOSGA008288, BGIOSGA037087, BGIOSGA012451, BGIOSGA003208, BGIOSGA002363, BGIOSGA027194, BGIOSGA011456, BGIOSGA036532, BGIOSGA026142,
BGIOSGA009581, BGIOSGA012597, BGIOSGA012018, BGIOSGA009772, BGIOSGA004484, BGIOSGA007561, BGIOSGA017770, BGIOSGA034583, BGIOSGA021836, BGIOSGA009288, BGIOSGA014597, BGIOSGA032670, BGIOSGA026076, BGIOSGA030182, BGIOSGA036968, BGIOSGA036439, BGIOSGA031333, BGIOSGA006772, BGIOSGA002330, BGIOSGA030643, BGIOSGA035275, BGIOSGA000762, BGIOSGA001787, BGIOSGA012349, BGIOSGA038544,
BGIOSGA024803, BGIOSGA028311, BGIOSGA007012, BGIOSGA017285, BGIOSGA002590, BGIOSGA002004, BGIOSGA024963, BGIOSGA014072, BGIOSGA013459, BGIOSGA013028, BGIOSGA016861, BGIOSGA029136, BGIOSGA003383, BGIOSGA017562, BGIOSGA038412, BGIOSGA012666, BGIOSGA007027, BGIOSGA024227, BGIOSGA035731, BGIOSGA017653, BGIOSGA006952, BGIOSGA027524, BGIOSGA016773, BGIOSGA008850, BGIOSGA032765,
BGIOSGA038176, BGIOSGA031142, BGIOSGA001130, BGIOSGA034240, BGIOSGA008071, BGIOSGA020330, BGIOSGA028968, BGIOSGA032303, BGIOSGA001903, BGIOSGA035166, BGIOSGA024233, BGIOSGA038655, BGIOSGA021751, BGIOSGA032555, BGIOSGA016111, BGIOSGA009414, BGIOSGA022356, BGIOSGA019408, BGIOSGA013722, BGIOSGA018680, BGIOSGA035310, BGIOSGA023828, BGIOSGA028357, BGIOSGA025567, BGIOSGA027749,
BGIOSGA015067, BGIOSGA023199, BGIOSGA019628, BGIOSGA025459, BGIOSGA005023, BGIOSGA003035, BGIOSGA025464, BGIOSGA026357, BGIOSGA016676, BGIOSGA022775, BGIOSGA021937, BGIOSGA013983, BGIOSGA001542, BGIOSGA004849, BGIOSGA006096, BGIOSGA022044, BGIOSGA031885, BGIOSGA019610, BGIOSGA016140, BGIOSGA025871, BGIOSGA020027, BGIOSGA037178, BGIOSGA000989, BGIOSGA023747, BGIOSGA000984,
BGIOSGA009835, BGIOSGA031346, BGIOSGA028962, BGIOSGA014243, BGIOSGA006822, BGIOSGA015155, BGIOSGA037953, BGIOSGA021199, BGIOSGA014725, BGIOSGA009183, BGIOSGA000980, BGIOSGA013884, BGIOSGA034753, BGIOSGA000358, BGIOSGA009827, BGIOSGA018298, BGIOSGA007165, BGIOSGA001801, BGIOSGA012290, BGIOSGA011292, BGIOSGA032118, BGIOSGA008961, BGIOSGA008338, BGIOSGA022149, BGIOSGA018563,
BGIOSGA017347, BGIOSGA019972, BGIOSGA018928, BGIOSGA005457, BGIOSGA008550, BGIOSGA016495, BGIOSGA012965, BGIOSGA019007, BGIOSGA028675, BGIOSGA036950, BGIOSGA038435, BGIOSGA008413, BGIOSGA014333, BGIOSGA017417, BGIOSGA034628, BGIOSGA005318, BGIOSGA028353, BGIOSGA001642, BGIOSGA033256, BGIOSGA017735, BGIOSGA017925, BGIOSGA013458, BGIOSGA034383, BGIOSGA019360, BGIOSGA006207,
BGIOSGA001108, BGIOSGA008133, BGIOSGA003750, BGIOSGA033099, BGIOSGA003617, BGIOSGA035952, BGIOSGA032871, BGIOSGA013757, BGIOSGA011867, BGIOSGA018064, BGIOSGA006350, BGIOSGA028280, BGIOSGA019678, BGIOSGA009724, BGIOSGA027901

Regulon: BGIOSGA026461 targets
